Organism: Zoysia japonica ssp. nagirizaki
Source: MapMan bin assignment (PLAZA 5.0)

Precursor Z (2):
Zjn_sc00058.1.g00830.1.es.mkhc, Zjn_sc00095.1.g00470.1.sm.mkhc

Molybdopterin (4):
Zjn_sc00017.1.g03050.1.sm.mk, Zjn_sc00037.1.g04690.1.am.mk, Zjn_sc00045.1.g04200.1.am.mk, Zjn_sc00066.1.g01530.1.sm.mkhc

Ion insertion (1):
Zjn_sc00004.1.g12520.1.sm.mkhc

MapMan bin: Coenzyme metabolism > molybdenum cofactor biosynthesis
Identifier: 7.1
Parent bin: Coenzyme metabolism
Child terms with annotated genes: Coenzyme metabolism > molybdenum cofactor biosynthesis > precursor Z biosynthesis (2); Coenzyme metabolism > molybdenum cofactor biosynthesis > molybdopterin biosynthesis (4); Coenzyme metabolism > molybdenum cofactor biosynthesis > molybdenum ion insertion (1)
